EMBL GEMs Chlorobaculum limnaeum DSM 1677: Nucleotide Salvage Pathway
Organism: Chlorobaculum limnaeum DSM 1677
77 reactions and 31 genes.
The model file names no subsystems; reactions are grouped by the subsystem or pathway that their identifiers have in BiGG, VMH, KEGG or MetaCyc, so a group may be only a fragment of its pathway.

- AMP + ATP <-> 2 ADP in the cytosol. Adenylate kinase (EC 2.7.4.3), encoded by WP_069809302.1.
- AMP + GTP <-> ADP + GDP in the cytosol. Adentylate kinase (GTP) (EC 2.7.4.4), encoded by WP_069808599.1.
- 2 ATP + H+ -> P1,P4-Bis(5'-adenosyl) tetraphosphate + Diphosphate in the cytosol. Ap4A synthetase (EC 2.7.7), encoded by WP_069809068.1.
- P1,P4-Bis(5'-adenosyl) tetraphosphate + H2O -> 2 ADP + 2 H+ in the cytosol. Ap4A hydrolase (EC 3.6.1.41), encoded by WP_069810038.1.
- ATP + H+ + H2O -> ITP + Ammonium in the cytosol. ATP amine hydrolysis (spontaneous) (EC 3.5.4.18), spontaneous (no gene).
- H2O + ITP -> H+ + IDP + Phosphate in the cytosol. Nucleoside-triphosphatase (ITP) (EC 3.6.1.5), encoded by WP_069808892.1.
- H2O + ITP -> H+ + IMP + Diphosphate in the cytosol. Nucleoside triphosphate pyrophosphorylase (itp) (EC 3.6.1.8), encoded by WP_069808683.1 or WP_069810918.1.
- H2O + IMP -> Inosine + Phosphate in the cytosol. 5'-nucleotidase (IMP) (EC 3.1.3.5), encoded by WP_069808911.1.
- Inosine + Phosphate <-> Hypoxanthine + Alpha-D-Ribose 1-phosphate in the cytosol. Purine-nucleoside phosphorylase (Inosine) (EC 2.4.2.15), encoded by WP_069808734.1.
- Hypoxanthine + 5-Phospho-alpha-D-ribose 1-diphosphate -> IMP + Diphosphate in the cytosol. Hypoxanthine phosphoribosyltransferase (Hypoxanthine) (EC 2.4.2.8), encoded by WP_069808949.1.
- Deoxyinosine + Phosphate <-> 2-Deoxy-D-ribose 1-phosphate + Hypoxanthine in the cytosol. Purine-nucleoside phosphorylase (Deoxyinosine) (EC 2.4.2.4), encoded by WP_069808734.1.
- Deoxyuridine + Phosphate <-> 2-Deoxy-D-ribose 1-phosphate + Uracil in the cytosol. Deoxyuridine phosphorylase (EC 2.4.2.4), encoded by WP_069808734.1.
- Deoxyadenosine + Phosphate <-> 2-Deoxy-D-ribose 1-phosphate + Adenine in the cytosol. Purine-nucleoside phosphorylase (Deoxyadenosine) (EC 2.4.2.1), encoded by WP_069808734.1.
- Deoxyguanosine + Phosphate <-> 2-Deoxy-D-ribose 1-phosphate + Guanine in the cytosol. Purine-nucleoside phosphorylase (Deoxyguanosine) (EC 2.4.2.4), encoded by WP_069808734.1.
- Guanine + 5-Phospho-alpha-D-ribose 1-diphosphate -> GMP + Diphosphate in the cytosol. Guanine phosphoribosyltransferase (EC 2.4.2.8), encoded by WP_069808949.1.
- ATP + GMP <-> ADP + GDP in the cytosol. Guanylate kinase (GMP:ATP) (EC 2.7.4.8), encoded by WP_069808599.1.
- GMP + H2O -> Guanosine + Phosphate in the cytosol. 5'-nucleotidase (GMP) (EC 3.1.3.5), encoded by WP_069808911.1 or WP_084022302.1.
- Guanosine + Phosphate <-> Guanine + Alpha-D-Ribose 1-phosphate in the cytosol. Purine-nucleoside phosphorylase (Guanosine) (EC 2.4.2.15), encoded by WP_069808734.1.
- Adenosine + Phosphate <-> Adenine + Alpha-D-Ribose 1-phosphate in the cytosol. Purine-nucleoside phosphorylase (Adenosine) (EC 2.4.2.1), encoded by WP_069808734.1.
- Adenine + 5-Phospho-alpha-D-ribose 1-diphosphate -> AMP + Diphosphate in the cytosol. Adenine phosphoribosyltransferase (EC 2.4.2.8), encoded by WP_069808641.1 or WP_069808949.1.
- Phosphate + Xanthosine <-> Alpha-D-Ribose 1-phosphate + Xanthine in the cytosol. Purine-nucleoside phosphorylase (Xanthosine) (EC 2.4.2.1), encoded by WP_069808734.1.
- Phosphate + Uridine <-> Alpha-D-Ribose 1-phosphate + Uracil in the cytosol. Pyrimidine-nucleoside phosphorylase (uracil) (EC 2.4.2.3), no gene assigned.
- 5-Phospho-alpha-D-ribose 1-diphosphate + Xanthine -> Diphosphate + Xanthosine 5'-phosphate in the cytosol. Xanthine phosphoribosyltransferase (EC 2.4.2.8), encoded by WP_069808949.1.
- H2O + Xanthosine 5'-phosphate -> Phosphate + Xanthosine in the cytosol. 5'-nucleotidase (XMP) (EC 3.1.3.5), encoded by WP_069808911.1 or WP_084022302.1.
- Cytosine + H+ + H2O -> Ammonium + Uracil in the cytosol. Cytosine deaminase (EC 3.5.4.1), encoded by WP_069810270.1 or WP_069811608.1.
- ATP + CMP <-> ADP + CDP in the cytosol. Cytidylate kinase (CMP) (EC 2.7.4.25), encoded by WP_069808636.1.
- ATP + CDP <-> ADP + CTP in the cytosol. Nucleoside-diphosphate kinase (ATP:CDP) (EC 2.7.4.6), encoded by WP_069810763.1.
- CTP + H2O -> CDP + H+ + Phosphate in the cytosol. Nucleoside-triphosphatase (CTP) (EC 3.6.1.5), encoded by WP_069808892.1.
- CDP + Reduced thioredoxin -> DCDP + H2O + Oxidized thioredoxin in the cytosol. Ribonucleoside-diphosphate reductase (CDP) (EC 1.17.4.1), encoded by WP_069809708.1 or WP_069809894.1 or WP_069810283.1.
- ATP + DCMP <-> ADP + DCDP in the cytosol. Cytidylate kinase (dCMP) (EC 2.7.4.25), encoded by WP_069808636.1.
- ATP + DCDP <-> ADP + DCTP in the cytosol. Nucleoside-diphosphate kinase (ATP:dCDP) (EC 2.7.4.6), encoded by WP_069810763.1.
- DCTP + H2O -> DCMP + H+ + Diphosphate in the cytosol. Nucleoside triphosphate pyrophosphorylase (dctp) (EC 3.6.1.65), encoded by WP_069810918.1.
- DCMP + H2O -> Deoxycytidine + Phosphate in the cytosol. 5'-nucleotidase (dCMP) (EC 3.1.3.89), encoded by WP_069808911.1 or WP_084022302.1.
- CTP + H2O -> CMP + H+ + Diphosphate in the cytosol. Nucleoside triphosphate pyrophosphorylase (ctp) (EC 3.6.1.8), encoded by WP_069810918.1.
- 2 GTP -> 2 Diphosphate + Cyclic diguanosine monophosphate in the cytosol. Diguanylate cyclase, encoded by WP_069809407.1 or WP_069810477.1 or WP_069811405.1 or WP_084022309.1.
- GTP + H+ + H2O -> Ammonium + XTP in the cytosol. GTP amine hydrolysis (spontaneous), spontaneous (no gene).
- H2O + XTP -> H+ + Diphosphate + Xanthosine 5'-phosphate in the cytosol. Nucleoside triphosphate pyrophosphorylase (xtp) (EC 3.6.1.66), encoded by WP_069808683.1.
- H2O + 5-Phosphoguanylyl(3->5)guanosine -> 2 GMP + H+ in the cytosol. Linear diguanylate phosphodiesterase, no gene assigned.
- ATP + GDP <-> ADP + GTP in the cytosol. Nucleoside-diphosphate kinase (ATP:GDP) (EC 2.7.4.6), encoded by WP_069810763.1.
- ATP + UDP <-> ADP + UTP in the cytosol. Nucleoside-diphosphate kinase (ATP:UDP) (EC 2.7.4.6), encoded by WP_069810763.1.
- H2O + UTP -> H+ + Diphosphate + UMP in the cytosol. Nucleoside triphosphate pyrophosphorylase (utp) (EC 3.6.1.8), encoded by WP_069810918.1.
- H2O + UMP -> Phosphate + Uridine in the cytosol. 5'-nucleotidase (UMP) (EC 3.1.3.5), encoded by WP_069808911.1 or WP_084022302.1.
- ATP + UMP <-> ADP + UDP in the cytosol. UMP kinase (EC 2.7.4.4), encoded by WP_069808636.1 or WP_069808763.1.
- ATP + H+ + Nicotinate D-ribonucleotide <-> Deamino-NAD+ + Diphosphate in the cytosol. Nicotinate-nucleotide adenylyltransferase (EC 2.7.7.18), encoded by WP_069811093.1.
- CMP + H2O -> Cytidine + Phosphate in the cytosol. 5'-nucleotidase (CMP) (EC 3.1.3.91), encoded by WP_069808911.1 or WP_084022302.1.
- Cytidine + GTP -> CMP + GDP + H+ in the cytosol. Cytidine kinase (GTP) (EC 2.7.1.48), no gene assigned.
- AMP + H2O -> Adenosine + Phosphate in the cytosol. 5'-nucleotidase (AMP) (EC 3.1.3.5), encoded by WP_069808911.1 or WP_084022302.1.
- Adenosine + ATP -> ADP + AMP + H+ in the cytosol. Adenosine kinase (EC 2.7.1.74), encoded by WP_069809665.1.
- GTP + H2O -> GDP + H+ + Phosphate in the cytosol. Nucleoside-triphosphatase (GTP) (EC 3.6.5.6), encoded by WP_069808892.1.
- GTP + H2O -> GMP + H+ + Diphosphate in the cytosol. Nucleoside triphosphate pyrophosphorylase (gtp) (EC 3.6.1.8), encoded by WP_069810918.1.
- ATP + H2O -> AMP + H+ + Diphosphate in the cytosol. Nucleoside triphosphate pyrophosphorylase (atp) (EC 3.6.1.8), encoded by WP_069810918.1.
- H+ + Phosphoenolpyruvate + UDP -> Pyruvate + UTP in the cytosol. Pyruvate kinase(2) (EC 2.7.1.40), no gene assigned.
- ADP + Reduced thioredoxin -> DADP + H2O + Oxidized thioredoxin in the cytosol. Ribonucleoside-diphosphate reductase (ADP) (EC 1.17.4.1), encoded by WP_069809708.1 or WP_069809894.1 or WP_069810283.1.
- ATP + DAMP <-> ADP + DADP in the cytosol. Deoxyadenylate kinase (EC 2.7.4.3), encoded by WP_069809302.1 or WP_069809637.1.
- ATP + DADP <-> ADP + DATP in the cytosol. Nucleoside-diphosphate kinase (ATP:dADP) (EC 2.7.4.6), encoded by WP_069810763.1.
- DATP + H+ + H2O -> DITP + Ammonium in the cytosol. DATP amine hydrolysis (spontaneous), spontaneous (no gene).
- DITP + H2O -> DIMP + H+ + Diphosphate in the cytosol. Nucleoside triphosphate pyrophosphorylase (ditp) (EC 3.6.1.66), encoded by WP_069808683.1 or WP_069810918.1.
- DIMP + H2O -> Deoxyinosine + Phosphate in the cytosol. 5'-nucleotidase (dIMP), no gene assigned.
- DATP + H2O -> DAMP + H+ + Diphosphate in the cytosol. Nucleoside triphosphate pyrophosphorylase (datp) (EC 3.6.1.19), encoded by WP_069810918.1.
- DAMP + H2O -> Deoxyadenosine + Phosphate in the cytosol. 5'-nucleotidase (dAMP) (EC 3.1.3.89), encoded by WP_069808911.1 or WP_084022302.1.
- GDP + Reduced thioredoxin -> DGDP + H2O + Oxidized thioredoxin in the cytosol. Ribonucleoside-diphosphate reductase (GDP) (EC 1.17.4.1), encoded by WP_069809708.1 or WP_069809894.1 or WP_069810283.1.
- ATP + DGMP <-> ADP + DGDP in the cytosol. Deoxyguanylate kinase (dGMP:ATP) (EC 2.7.4.8), encoded by WP_069808599.1.
- ATP + DGDP <-> ADP + DGTP in the cytosol. Nucleoside-diphosphate kinase (ATP:dGDP) (EC 2.7.4.6), encoded by WP_069810763.1.
- DGTP + H2O -> DGMP + H+ + Diphosphate in the cytosol. Nucleoside triphosphate pyrophosphorylase (dgtp) (EC 3.6.1.19), encoded by WP_069810918.1.
- DGMP + H2O -> Deoxyguanosine + Phosphate in the cytosol. 5'-nucleotidase (dGMP) (EC 3.1.3.89), encoded by WP_069808911.1 or WP_084022302.1.
- Reduced thioredoxin + UDP -> DUDP + H2O + Oxidized thioredoxin in the cytosol. Ribonucleoside-diphosphate reductase (UDP) (EC 1.17.4.1), encoded by WP_069809708.1 or WP_069809894.1 or WP_069810283.1.
- ATP + DUDP <-> ADP + DUTP in the cytosol. Nucleoside-diphosphate kinase (ATP:dUDP) (EC 2.7.4.6), encoded by WP_069810763.1.
- DUTP + H2O -> DUMP + H+ + Diphosphate in the cytosol. DUTP diphosphatase (EC 3.6.1.23), encoded by WP_069809038.1 or WP_069810918.1.
- DUMP + H2O -> Deoxyuridine + Phosphate in the cytosol. 5'-nucleotidase (dUMP) (EC 3.1.3.89), encoded by WP_069808911.1 or WP_084022302.1.
- ATP + Deoxyuridine -> ADP + DUMP + H+ in the cytosol. Deoxyuridine kinase (ATP:Deoxyuridine) (EC 2.7.1.21), encoded by WP_069811514.1.
- DUMP + 5,10-Methylenetetrahydrofolate -> 7,8-Dihydrofolate + DTMP in the cytosol. Thymidylate synthase (EC 2.1.1.45), encoded by WP_069808913.1.
- ATP + DTMP <-> ADP + DTDP in the cytosol. DTMP kinase (EC 2.7.4.9), encoded by WP_069809142.1.
- ATP + DTDP <-> ADP + DTTP in the cytosol. Nucleoside-diphosphate kinase (ATP:dTDP) (EC 2.7.4.6), encoded by WP_069810763.1.
- DTTP + H2O -> DTMP + H+ + Diphosphate in the cytosol. Nucleoside triphosphate pyrophosphorylase (dttp) (EC 3.6.1.19), encoded by WP_069810918.1.
- DTMP + H2O -> Phosphate + Thymidine in the cytosol. 5'-nucleotidase (dTMP) (EC 3.1.3.89), encoded by WP_069808911.1 or WP_084022302.1.
- ATP + Thymidine -> ADP + DTMP + H+ in the cytosol. Thymidine kinase (ATP:thymidine) (EC 2.7.1.21), encoded by WP_069811514.1.
- ATP + DUMP <-> ADP + DUDP in the cytosol. Uridylate kinase (dUMP) (EC 2.7.4.9), encoded by WP_069808636.1.